Subunit: ZNF365
Organism: Homo sapiens

Predicted complexes listed under this subunit:
1. OCM2, ZNF365 [hu.MAP3]
2. OCM2, ZNF365 [hu.MAP3]